L-arginine biosynthesis in Corynebacterium tuscaniense

Class: Amino-acid biosynthesis. Proteins placed by automatic annotation (unreviewed entries).

Sub-pathway: N(2)-acetyl-L-ornithine from L-glutamate
Step 1 of 4: amino-acid N-acetyltransferase (EC 2.3.1.1); glutamate N-acetyltransferase (EC 2.3.1.35). Genes: argJ (CJ203_02040, A0A2N6T7D5)
  L-glutamate + acetyl-CoA = N-acetyl-L-glutamate + CoA + H(+) [RHEA:24292]
  N(2)-acetyl-L-ornithine + L-glutamate = N-acetyl-L-glutamate + L-ornithine [RHEA:15349]
Step 2 of 4: acetylglutamate kinase (EC 2.7.2.8). Genes: argB (CJ203_02035, A0A2N6T7C6)
  N-acetyl-L-glutamate + ATP = N-acetyl-L-glutamyl 5-phosphate + ADP [RHEA:14629]
Step 3 of 4: N-acetyl-gamma-glutamyl-phosphate reductase (EC 1.2.1.38). Genes: argC (CJ203_02045, A0A2N6T7E5)
  N-acetyl-L-glutamate 5-semialdehyde + phosphate + NADP(+) = N-acetyl-L-glutamyl 5-phosphate + NADPH + H(+) [RHEA:21588]
Step 4 of 4: acetylornithine transaminase (EC 2.6.1.11). Genes: argD (CJ203_02030, A0A2N6T7J7)
  N(2)-acetyl-L-ornithine + 2-oxoglutarate = N-acetyl-L-glutamate 5-semialdehyde + L-glutamate [RHEA:18049]

Sub-pathway: carbamoyl phosphate from bicarbonate
Step 1 of 1: carbamoyl-phosphate synthase (glutamine-hydrolyzing) (EC 6.3.5.5). Genes: carA (CJ203_10000, A0A2N6T2R6)
  hydrogencarbonate + L-glutamine + 2 ATP + H2O = carbamoyl phosphate + L-glutamate + 2 ADP + phosphate + 2 H(+) [RHEA:18633]
  L-glutamine + H2O = L-glutamate + NH4(+) [RHEA:15889]
Step 1 of 1: carbamoyl-phosphate synthase (glutamine-hydrolyzing) (EC 6.3.5.5); carbamoyl-phosphate synthase (ammonia) (EC 6.3.4.16). Genes: carB (CJ203_10005, A0A2N6T2W5)
  hydrogencarbonate + L-glutamine + 2 ATP + H2O = carbamoyl phosphate + L-glutamate + 2 ADP + phosphate + 2 H(+) [RHEA:18633]
  hydrogencarbonate + NH4(+) + 2 ATP = carbamoyl phosphate + 2 ADP + phosphate + 2 H(+) [RHEA:18029]

Sub-pathway: L-arginine from L-ornithine and carbamoyl phosphate
Step 2 of 3: argininosuccinate synthase (EC 6.3.4.5). Genes: argG (CJ203_02015, A0A2N6T7B5)
  L-citrulline + L-aspartate + ATP = 2-(N(omega)-L-arginino)succinate + AMP + diphosphate + H(+) [RHEA:10932]
Step 3 of 3: argininosuccinate lyase (EC 4.3.2.1). Genes: argH (CJ203_02010, A0A2N6T7C0)
  2-(N(omega)-L-arginino)succinate = fumarate + L-arginine [RHEA:24020]

Not placed at a step:
Other members. Genes: argR (CJ203_02020, A0A2N6T7C2)
